A KEGG organism pathway
Organism: Salvelinus fontinalis (brook trout) (Eukaryotes > Animals > Fishes > other Teleostei)
The steps and any description are KEGG's general ones. This genome's genes are matched to them by orthology.

## Reaction sequence 1
Step 1: Acetyl-CoA <=> Acetoacetyl-CoA. 2 Acetyl-CoA <=> CoA + Acetoacetyl-CoA (R00238, EC 2.3.1.9). Catalysed by acetyl-CoA C-acetyltransferase: acat2 (129825326), acat1 (129868263).
Step 2: Acetoacetyl-CoA + Acetyl-CoA => (S)-3-Hydroxy-3-methylglutaryl-CoA. (S)-3-Hydroxy-3-methylglutaryl-CoA + CoA <=> Acetyl-CoA + H2O + Acetoacetyl-CoA (R01978, EC 2.3.3.10). Catalysed by hydroxymethylglutaryl-CoA synthase: hmgcs1 (129819011).
Step 3: (S)-3-Hydroxy-3-methylglutaryl-CoA => (R)-Mevalonate. (R)-Mevalonate + CoA + 2 NADP+ <=> (S)-3-Hydroxy-3-methylglutaryl-CoA + 2 NADPH + 2 H+ (R02082, EC 1.1.1.34). Catalysed by hydroxymethylglutaryl-CoA reductase (NADPH): 129818308, hmgcra (129826647).
Step 4: (R)-Mevalonate => (R)-5-Phosphomevalonate. ATP + (R)-Mevalonate <=> ADP + (R)-5-Phosphomevalonate (R02245, EC 2.7.1.36). Catalysed by mevalonate kinase: 129826013, 129853188.
Step 5: (R)-5-Phosphomevalonate => (R)-5-Diphosphomevalonate. ATP + (R)-5-Phosphomevalonate <=> ADP + (R)-5-Diphosphomevalonate (R03245, EC 2.7.4.2). Catalysed by phosphomevalonate kinase: 129837496, 129857645.
Step 6: (R)-5-Diphosphomevalonate => Isopentenyl diphosphate. ATP + (R)-5-Diphosphomevalonate <=> ADP + Orthophosphate + Isopentenyl diphosphate + CO2 (R01121, EC 4.1.1.33). Catalysed by diphosphomevalonate decarboxylase: mvda (129834741), 129854196.
Step 7: Isopentenyl diphosphate <=> Dimethylallyl diphosphate (R01123, EC 5.3.3.2). Catalysed by isopentenyl-diphosphate Delta-isomerase: idi1 (129822863).

## Reaction sequence 2
Step 1: Dimethylallyl diphosphate + Isopentenyl diphosphate => Geranyl diphosphate. Dimethylallyl diphosphate + Isopentenyl diphosphate <=> Diphosphate + Geranyl diphosphate (R01658, EC 2.5.1.1). Catalysed by farnesyl diphosphate synthase: 129842339, 129857146; geranylgeranyl diphosphate synthase, type III: ggps1 (129863828).
Step 2: Geranyl diphosphate + Isopentenyl diphosphate => trans,trans-Farnesyl diphosphate. Geranyl diphosphate + Isopentenyl diphosphate <=> Diphosphate + trans,trans-Farnesyl diphosphate (R02003, EC 2.5.1.10). Catalysed by farnesyl diphosphate synthase: 129842339, 129857146; geranylgeranyl diphosphate synthase, type III: ggps1.
Step 3: trans,trans-Farnesyl diphosphate + Isopentenyl diphosphate => Geranylgeranyl diphosphate. trans,trans-Farnesyl diphosphate + Isopentenyl diphosphate <=> Diphosphate + Geranylgeranyl diphosphate (R02061, EC 2.5.1.29). Catalysed by geranylgeranyl diphosphate synthase, type III: ggps1.

## Further reactions
  trans,trans-Farnesyl diphosphate => ditrans,polycis-Polyprenyl diphosphate. trans,trans-Farnesyl diphosphate + n Isopentenyl diphosphate <=> ditrans,polycis-Polyprenyl diphosphate + n Diphosphate (R05556, EC 2.5.1.87). Catalysed by ditrans,polycis-polyprenyl diphosphate synthase: 129837770, 129857392; dehydrodolichyl diphosphate syntase complex subunit NUS1: nus1 (129817494), 129825077.
  trans,trans-Farnesyl diphosphate => all-trans-Decaprenyl diphosphate. trans,trans-Farnesyl diphosphate + 7 Isopentenyl diphosphate <=> all-trans-Decaprenyl diphosphate + 7 Diphosphate (R09249, EC 2.5.1.91). Catalysed by decaprenyl-diphosphate synthase subunit 1: 129823245, 129859284; decaprenyl-diphosphate synthase subunit 2: 129811821.
  trans,trans-Farnesyl diphosphate => S-Farnesyl protein. trans,trans-Farnesyl diphosphate + Protein-cysteine <=> S-Farnesyl protein + Diphosphate (R09844, EC 2.5.1.58). Catalysed by protein farnesyltransferase subunit beta: 129817778, 129825680; protein farnesyltransferase/geranylgeranyltransferase type-1 subunit alpha: 129827995, 129858228.
  S-Farnesyl protein => Protein C-terminal S-farnesyl-L-cysteine. S-Farnesyl protein + H2O <=> Protein C-terminal S-farnesyl-L-cysteine + Peptide (R09845, EC 3.4.24.84). Catalysed by STE24 endopeptidase: zmpste24 (129811437), 129812630; intramembrane prenyl-peptidase: 129835080, rce1a (129865867).
  Protein C-terminal S-farnesyl-L-cysteine => Protein C-terminal S-farnesyl-L-cysteine methyl ester. S-Adenosyl-L-methionine + Protein C-terminal S-farnesyl-L-cysteine <=> S-Adenosyl-L-homocysteine + Protein C-terminal S-farnesyl-L-cysteine methyl ester (R04496, EC 2.1.1.100). Catalysed by protein-S-isoprenylcysteine O-methyltransferase: 129830282, 129860952.
  Farnesylcysteine => 2-trans,6-trans-Farnesal. Farnesylcysteine + Oxygen + H2O <=> 2-trans,6-trans-Farnesal + L-Cysteine + Hydrogen peroxide (R09562, EC 1.8.3.5, 1.8.3.6). Catalysed by prenylcysteine oxidase / farnesylcysteine lyase: 129818560.

Name of this pathway: Terpenoid backbone biosynthesis - Salvelinus fontinalis (brook trout)
KEGG pathway sfon00900
Class: Metabolism > Metabolism of terpenoids and polyketides

Terpenoids, also known as isoprenoids, are a large class of natural products consisting of isoprene (C5) units. There are two biosynthetic pathways, the mevalonate pathway and the non-mevalonate pathway or the MEP/DOXP pathway, for the terpenoid building blocks: isopentenyl diphosphate (IPP) and dimethylallyl diphosphate (DMAPP). The action of prenyltransferases then generates higher-order building blocks: geranyl diphosphate (GPP), farsenyl diphosphate (FPP), and geranylgeranyl diphosphate (GGPP), which are the precursors of monoterpenoids (C10), sesquiterpenoids (C15), and diterpenoids (C20), respectively. Condensation of these building blocks gives rise to the precursors of sterols (C30) and carotenoids (C40). The MEP/DOXP pathway is absent in higher animals and fungi, but in green plants the MEP/DOXP and mevalonate pathways co-exist in separate cellular compartments. The MEP/DOXP pathway, operating in the plastids, is responsible for the formation of essential oil monoterpenes and linalyl acetate, some sesquiterpenes, diterpenes, and carotenoids and phytol. The mevalonate pathway, operating in the cytosol, gives rise to triterpenes, sterols, and most sesquiterpenes.

## Modules complete in this genome
  C10-C20 isoprenoid biosynthesis, non-plant eukaryotes (M00367)
  C5 isoprenoid biosynthesis, mevalonate pathway (M00095)
